Cell cycle organisation > mitosis and meiosis > meiotic recombination > DNA strand exchange
Setaria italica, MapMan bin assignment (PLAZA 5.0)

Identifier: 13.3.5.4
Parent bin: Cell cycle organisation > mitosis and meiosis > meiotic recombination
Child terms with annotated genes: Cell cycle organisation > mitosis and meiosis > meiotic recombination > DNA strand exchange > recombinase (DMC1) (1); Cell cycle organisation > mitosis and meiosis > meiotic recombination > DNA strand exchange > DMC1-recruitment protein (BRCA2) (1); Cell cycle organisation > mitosis and meiosis > meiotic recombination > DNA strand exchange > RAD51c-XRCC3 accessory DSB repair heterodimer (2); Cell cycle organisation > mitosis and meiosis > meiotic recombination > DNA strand exchange > RPA presynaptic filament assembly factor complex (12); Cell cycle organisation > mitosis and meiosis > meiotic recombination > DNA strand exchange > HOP2-MND1 presynaptic filament stabilization complex (2)

Cell cycle organisation > mitosis and meiosis > meiotic recombination > DNA strand exchange > recombinase (DMC1) (1):
Seita.7G322200

Cell cycle organisation > mitosis and meiosis > meiotic recombination > DNA strand exchange > DMC1-recruitment protein (BRCA2) (1):
Seita.5G114900

Cell cycle organisation > mitosis and meiosis > meiotic recombination > DNA strand exchange > RAD51c-XRCC3 accessory DSB repair heterodimer (2):
- Seita.1G197900
- Seita.5G259300

Cell cycle organisation > mitosis and meiosis > meiotic recombination > DNA strand exchange > RPA presynaptic filament assembly factor complex (12):
- Seita.1G166000
- Seita.1G244500
- Seita.1G338500
- Seita.1G376600
- Seita.3G065300
- Seita.3G065400
- Seita.3G065500
- Seita.4G249900
- Seita.5G059000
- Seita.7G299900
- Seita.9G166300
- Seita.9G491000

Cell cycle organisation > mitosis and meiosis > meiotic recombination > DNA strand exchange > HOP2-MND1 presynaptic filament stabilization complex (2):
Seita.2G163100, Seita.9G120500
